Aminoacyl-tRNA synthetases in Pelobacter propionicus DSM 2379

Genome GCF_000015045.1 (Thermodesulfobacteriota); 23 of 26 orthologous groups present.

- AlaS, Alanyl-tRNA synthetase (COG0013; EC 6.1.1.7): PPRO_RS15805 (WP_011737001.1, 878 aa)
  tRNA(Ala) + L-alanine + ATP = L-alanyl-tRNA(Ala) + AMP + diphosphate
- AsnS, Aspartyl/asparaginyl-tRNA synthetase (COG0017; EC 6.1.1.22): PPRO_RS08510 (WP_011735595.1, 459 aa)
  tRNA(Asn) + L-asparagine + ATP = L-asparaginyl-tRNA(Asn) + AMP + diphosphate + H(+)
- ArgS, Arginyl-tRNA synthetase (COG0018; EC 6.1.1.19): PPRO_RS04985 (WP_011734950.1, 563 aa)
  tRNA(Arg) + L-arginine + ATP = L-arginyl-tRNA(Arg) + AMP + diphosphate
- AspS, Aspartyl-tRNA synthetase (COG0173; EC 6.1.1.12): PPRO_RS11540 (WP_041532766.1, 595 aa)
  tRNA(Asp) + L-aspartate + ATP = L-aspartyl-tRNA(Asp) + AMP + diphosphate
- CysS, Cysteinyl-tRNA synthetase (COG0215; EC 6.1.1.16): PPRO_RS00155 (WP_011733986.1, 493 aa)
  tRNA(Cys) + L-cysteine + ATP = L-cysteinyl-tRNA(Cys) + AMP + diphosphate
- GatA, Asp-tRNAAsn/Glu-tRNAGln amidotransferase A subunit or related amidase (COG0154; EC 6.3.5.7): PPRO_RS15345 (WP_011736916.1, 485 aa)
  L-glutamyl-tRNA(Gln) + L-glutamine + ATP + H2O = L-glutaminyl-tRNA(Gln) + L-glutamate + ADP + phosphate + H(+)
- GatB, Asp-tRNAAsn/Glu-tRNAGln amidotransferase B subunit (COG0064): PPRO_RS15350 (WP_011736917.1, 479 aa)
- GatC, Asp-tRNAAsn/Glu-tRNAGln amidotransferase C subunit (COG0721): PPRO_RS15340 (WP_011736915.1, 95 aa)
- GlyS, Glycyl-tRNA synthetase beta subunit (COG0751; EC 6.1.1.14): PPRO_RS15190 (WP_011736890.1, 687 aa)
  tRNA(Gly) + glycine + ATP = glycyl-tRNA(Gly) + AMP + diphosphate
- GlyQ, Glycyl-tRNA synthetase alpha subunit (COG0752; EC 6.1.1.14): PPRO_RS15195 (WP_011736891.1, 292 aa)
  tRNA(Gly) + glycine + ATP = glycyl-tRNA(Gly) + AMP + diphosphate
- HisS, Histidyl-tRNA synthetase (COG0124; EC 6.1.1.21): PPRO_RS02545 (WP_041532100.1, 436 aa), PPRO_RS06870 (WP_011735290.1, 414 aa)
  tRNA(His) + L-histidine + ATP = L-histidyl-tRNA(His) + AMP + diphosphate + H(+)
- IleS, Isoleucyl-tRNA synthetase (COG0060; EC 6.1.1.5): PPRO_RS17890 (WP_011737401.1, 924 aa)
  tRNA(Ile) + L-isoleucine + ATP = L-isoleucyl-tRNA(Ile) + AMP + diphosphate
- LeuS, Leucyl-tRNA synthetase (COG0495; EC 6.1.1.4): PPRO_RS08630 (WP_011735620.1, 823 aa)
  tRNA(Leu) + L-leucine + ATP = L-leucyl-tRNA(Leu) + AMP + diphosphate
- LysU, Lysyl-tRNA synthetase (class II) (COG1190; EC 6.1.1.6): PPRO_RS14960 (WP_041532359.1, 493 aa)
  tRNA(Lys) + L-lysine + ATP = L-lysyl-tRNA(Lys) + AMP + diphosphate
- MetG, Methionyl-tRNA synthetase (COG0143; EC 6.1.1.10): PPRO_RS08265 (WP_269634982.1, 525 aa)
  tRNA(Met) + L-methionine + ATP = L-methionyl-tRNA(Met) + AMP + diphosphate
- PheS, Phenylalanyl-tRNA synthetase alpha subunit (COG0016; EC 6.1.1.20): PPRO_RS11410 (WP_011736167.1, 338 aa)
  tRNA(Phe) + L-phenylalanine + ATP = L-phenylalanyl-tRNA(Phe) + AMP + diphosphate + H(+)
- PheT, Phenylalanyl-tRNA synthetase beta subunit (COG0072; EC 6.1.1.20): PPRO_RS11405 (WP_041532287.1, 801 aa)
  tRNA(Phe) + L-phenylalanine + ATP = L-phenylalanyl-tRNA(Phe) + AMP + diphosphate + H(+)
- ProS, Prolyl-tRNA synthetase (COG0442; EC 6.1.1.15): PPRO_RS08735 (WP_011735642.1, 576 aa)
  tRNA(Pro) + L-proline + ATP = L-prolyl-tRNA(Pro) + AMP + diphosphate
- SerS, Seryl-tRNA synthetase (COG0172; EC 6.1.1.11): PPRO_RS02995 (WP_011734560.1, 422 aa)
  (1) tRNA(Ser) + L-serine + ATP = L-seryl-tRNA(Ser) + AMP + diphosphate + H(+). (2) tRNA(Sec) + L-serine + ATP = L-seryl-tRNA(Sec) + AMP + diphosphate + H(+)
- TrpS, Tryptophanyl-tRNA synthetase (COG0180; EC 6.1.1.2): PPRO_RS02825 (WP_011734523.1, 355 aa), PPRO_RS08410 (WP_011735577.1, 326 aa)
  tRNA(Trp) + L-tryptophan + ATP = L-tryptophyl-tRNA(Trp) + AMP + diphosphate + H(+)
- TyrS, Tyrosyl-tRNA synthetase (COG0162; EC 6.1.1.1): PPRO_RS16490 (WP_011737120.1, 404 aa)
  tRNA(Tyr) + L-tyrosine + ATP = L-tyrosyl-tRNA(Tyr) + AMP + diphosphate + H(+)
- ThrS, Threonyl-tRNA synthetase (COG0441; EC 6.1.1.3): PPRO_RS11430 (WP_011736171.1, 636 aa)
  tRNA(Thr) + L-threonine + ATP = L-threonyl-tRNA(Thr) + AMP + diphosphate + H(+)
- ValS, Valyl-tRNA synthetase (COG0525; EC 6.1.1.9): PPRO_RS07870 (WP_011735485.1, 886 aa)
  tRNA(Val) + L-valine + ATP = L-valyl-tRNA(Val) + AMP + diphosphate
Not found in this genome: GRS1 (COG0423), LysS (COG1384), SepRS (COG2024)
